Organism: Zoysia japonica ssp. nagirizaki
Source: MapMan bin assignment (PLAZA 5.0)

Genes assigned to this bin (1):
- Zjn_sc00084.1.g01230.1.sm.mkhc

MapMan bin: DNA damage response > homologous recombination repair (HR) > Smc5-Smc6 complex > NSE2-SMC5-SMC6 subcomplex > component SMC6
Identifier: 14.3.6.1.2
Parent bin: DNA damage response > homologous recombination repair (HR) > Smc5-Smc6 complex > NSE2-SMC5-SMC6 subcomplex
